# Cationic antimicrobial peptide (CAMP) resistance - Bartonella taylorii
KEGG pathway btay01503
Organism: Bartonella taylorii (Prokaryotes > Bacteria > Alphaproteobacteria > Bartonella)
Derived from the reference map by orthology, which does not show that the pathway is active here.
Class: Human Diseases > Drug resistance: antimicrobial

Cationic antimicrobial peptides (CAMPs) play an important role in host defense against microbial infection and are key components of the innate immune response. These are found among all classes of life ranging from prokaryotes to humans. In addition to the natural peptides, thousands of synthetic variants have been produced. CAMPs weaken the integrity of the bacterial inner and outer membranes and subsequently kill bacterial cells. On the other hand, bacteria have developed a number of mechanisms against CAMPs. These resistance mechanisms include decreased affinity to CAMPs by substitution of anionic cell surface constituents with cationic molecules; biosynthesis and crosslinking of cell envelope components; external trapping mechanisms that bind or neutralize the CAMPs by direct secretion of proteins, or the release of CAMPs binding molecules from the host cell surface; membrane efflux pumps; and production of peptidases.

Interactions and regulation (reference wiring, genes placed by orthology):
* Key: -> activation, -| inhibition, => induced expression, =| repressed expression, --- binding, -+- dissociation, ..> indirect effect, -/- lost interaction, ... state change.
* lpxA -> KDO2-lipid A

Genes:
* LAJ60_01195: N-acetylmuramoyl-L-alanine amidase [K01448; EC 3.5.1.28]
* LAJ60_02860: Do family serine endopeptidase [K04771; EC 3.4.21.107]
* LAJ60_08520: Do family serine endopeptidase [K04771; EC 3.4.21.107]
* LAJ60_02340: TolC family outer membrane protein [K12340]
* lpxA (LAJ60_00780): acyl-ACP--UDP-N-acetylglucosamine O-acyltransferase [K00677; EC 2.3.1.129]
